Organism: Pukyongia salina. Proteins placed by automatic annotation (unreviewed entries).

Sub-pathway: heme O from protoheme
Step 1 of 1: heme o synthase (EC 2.5.1.141). Genes: cyoE (C5O00_03515, A0A2S0HUE6)
  heme b + (2E,6E)-farnesyl diphosphate + H2O = Fe(II)-heme o + diphosphate [RHEA:28070]

Pathway: heme O biosynthesis (porphyrin-containing compound metabolism) in Pukyongia salina.
